K4CKL7
Organism: Solanum lycopersicum

Ligands in cell-cell communication lists:
1. SlMMP1: listed by PlantPhoneDB; from orthologs
2. SlMMP2: listed by PlantPhoneDB; from orthologs